2-dehydro-3-deoxy-D-gluconate degradation in Xenorhabdus thuongxuanensis

Class: Carbohydrate acid metabolism. Proteins placed by automatic annotation (unreviewed entries).

Sub-pathway: D-glyceraldehyde 3-phosphate and pyruvate from 2-dehydro-3-deoxy-D-gluconate
Step 2 of 2: 2-dehydro-3-deoxy-phosphogluconate aldolase (EC 4.1.2.14); 2-dehydro-3-deoxy-phosphogluconate/2-dehydro-3-deoxy-6-phosphogalactonate aldolase (EC 4.1.2.55). Genes: Xentx_01864 (A0A1Q5U2N1)
  2-dehydro-3-deoxy-6-phospho-D-gluconate = D-glyceraldehyde 3-phosphate + pyruvate [RHEA:17089]
